Lipoic acid metabolism in Physcomitrella patens subsp. patens
Subsystem of Path2Models BMID000000140910, a genome-scale metabolic model of Physcomitrella patens subsp. patens. It holds 4 reactions and 4 genes.
The model assigns no subsystems; reactions are grouped by the KEGG pathway of their KEGG reaction, so a group may be only a fragment of its pathway. Arrows are two-way because the pipeline did not curate directions.

- 2 5'-deoxyadenosine + 2 L-methionine zwitterion + a [lipoyl-carrier protein] N6-lipoyl-L-lysine ⇌ 2 S-adenosyl-L-methionine + Protein N6-(octanoyl)lysine + 2 a sulfur acceptor in the intracellular. protein N6-(octanoyl)lysine:sulfur sulfurtransferase (EC 2.8.1.8), encoded by PHYPADRAFT_184135 or PHYPADRAFT_202915. KEGG R07767.
- apoprotein + octanoyl-[acyl-carrier protein] ⇌ Protein N6-(octanoyl)lysine + holo-[acyl-carrier protein] in the intracellular. octanoyl-[acp]:protein N6-octanoyltransferase (EC 2.3.1.181), encoded by PHYPADRAFT_17195 or PHYPADRAFT_26758. KEGG R07766.
- holo-[acyl-carrier protein] + a [lipoyl-carrier protein] N6-lipoyl-L-lysine ⇌ Lipoyl-[acp] + apoprotein in the intracellular. lipoyl-[acp]:protein N6-lipoyltransferase (EC 2.3.1.181), encoded by PHYPADRAFT_17195 or PHYPADRAFT_26758. KEGG R07769.
- 2 5'-deoxyadenosine + 2 L-methionine zwitterion + Lipoyl-[acp] ⇌ 2 S-adenosyl-L-methionine + 2 a sulfur acceptor + octanoyl-[acyl-carrier protein] in the intracellular. octanoyl-[acp]:sulfur sulfurtransferase (EC 2.8.1.8), encoded by PHYPADRAFT_184135 or PHYPADRAFT_202915. KEGG R07768.

Genes: PHYPADRAFT_184135, PHYPADRAFT_202915, PHYPADRAFT_17195, PHYPADRAFT_26758